One subsystem of 1499973.35 (emmamglass/ProbioticsAndWomensHealth), a genome-scale metabolic model of Escherichia marmotae: 15 reactions and 17 genes.
The model file names no subsystems; reactions are grouped by the subsystem or pathway that their identifiers have in BiGG, VMH, KEGG or MetaCyc, so a group may be only a fragment of its pathway.
Gene identifiers with a prefix, such as ema:C1192_07680, appear to be sequence matches in KEGG and can belong to other species.

1. O-Phospho-4-hydroxy-L-threonine:2-oxoglutarate aminotransferase, EC 2.6.1.52
   4-(Phosphonooxy)-threonine + 2-Oxoglutarate <-> 2-Oxo-3-hydroxy-4-phosphobutanoate + L-Glutamate  (cytosol)
   Genes: ema:C1192_07680

2. 4-phospho-D-erythronate:NAD+ 2-oxidoreductase, EC 1.1.1.290
   NAD + 4-Phosphoerythronate <-> 2-Oxo-3-hydroxy-4-phosphobutanoate + NADH + H+  (cytosol)
   Genes: ema:C1192_00265

3. 2.7.1.35 (Plastidal), EC 2.7.1.-
   Pyridoxol + ATP <-> Pyridoxine phosphate + ADP + H+  (cytosol)
   Genes: ema:C1192_23330 or rsk:RSKD131_0231 or ema:C1192_04060

4. 1.4.3.5 (Plastidal)
   O2 + Pyridoxine phosphate -> Pyridoxal phosphate + H2O2  (cytosol)
   Genes: ema:C1192_04050

5. Rxnbwi-11.D, EC 2.7.1.35
   Pyridoxal + ATP <-> Pyridoxal phosphate + ADP + H+  (cytosol)
   Genes: ema:C1192_23330 or rsk:RSKD131_0231 or ema:C1192_04060

6. 2.7.1.35 (Plastidal)
   PM + ATP <-> Pyridoxamine phosphate + ADP + H+  (cytosol)
   Genes: ema:C1192_23330 or rsk:RSKD131_0231 or ema:C1192_04060

7. 1.4.3.5 (Plastidal)
   H2O + O2 + Pyridoxamine phosphate -> NH3 + Pyridoxal phosphate + H2O2  (cytosol)
   Genes: ema:C1192_04050

8. PYRIDOXINE-4-DEHYDROGENASE-RXN, EC 1.1.1.65
   NADP + Pyridoxol <-> NADPH + H+ + Pyridoxal  (cytosol)
   Genes: bur:Bcep18194_B2855 or aba:Acid345_2253 or hao:PCC7418_2414 or esz:FEM44_22160

9. O-Phospho-4-hydroxy-L-threonine phospho-lyase (adding water), EC 4.2.3.1
   H2O + 4-(Phosphonooxy)-threonine -> 4-Hydroxy-L-threonine + Phosphate  (cytosol)
   Genes: ema:C1192_12935 or chyo:CHH_0674

10. D-erythrose 4-phosphate:NAD+ oxidoreductase, EC 1.2.1.72
   H2O + NAD + D-Erythrose4-phosphate <-> 4-Phosphoerythronate + NADH + 2 H+  (cytosol)
   Genes: ema:C1192_20975

11. NAD-dependent threonine 4-phosphate dehydrogenase, EC 1.1.1.262
   NAD + 4-(Phosphonooxy)-threonine <-> 2-Amino-3-oxo-4-phosphonooxybutyrate + NADH + H+  (cytosol)
   Genes: rhj:HZY79_12550 or ema:C1192_12705

12. rxn05116
   H+ + 2-Amino-3-oxo-4-phosphonooxybutyrate -> CO2 + 3-Amino-2-oxopropyl phosphate  (cytosol)
   Genes: rhj:HZY79_12550 or ema:C1192_12705

13. pyridoxine 5'-phosphate synthase, EC 2.6.99.2
   3-Amino-2-oxopropyl phosphate + 1-deoxy-D-xylulose5-phosphate -> 2 H2O + Phosphate + H+ + Pyridoxine phosphate  (cytosol)
   Genes: ema:C1192_22695 or ctt:CtCNB1_0984

14. Pyridoxine:oxygen oxidoreductase (deaminating), EC 1.1.3.12, 1.4.3.5
   O2 + Pyridoxol -> H2O2 + Pyridoxal  (cytosol)
   Genes: ema:C1192_04050

15. Pyridoxamine:oxygen oxidoreductase (deaminating), EC 1.4.3.5
   PM + H2O + O2 -> NH3 + H2O2 + Pyridoxal  (cytosol)
   Genes: ema:C1192_04050

Genes: ema:C1192_07680, ema:C1192_23330, rsk:RSKD131_0231, ema:C1192_04060, bur:Bcep18194_B2855, aba:Acid345_2253, hao:PCC7418_2414, esz:FEM44_22160, ema:C1192_12935, chyo:CHH_0674, ema:C1192_20975, ema:C1192_22695, ctt:CtCNB1_0984, rhj:HZY79_12550, ema:C1192_12705, ema:C1192_00265, ema:C1192_04050

Subsystem: Vitamin B6 metabolism